Iron-sulfur cluster biosynthesis in Leptospirillum ferrooxidans C2-3

Class: Cofactor biosynthesis. Proteins placed by automatic annotation (unreviewed entries).

Member: cysteine desulfurase (EC 2.8.1.7). Genes: nifS (LFE_1847, I0IQH6)
  (sulfur carrier)-H + L-cysteine = (sulfur carrier)-SH + L-alanine [RHEA:43892]
